Isopentenyl diphosphate biosynthesis via DXP pathway in Celeribacter indicus

Class: Isoprenoid biosynthesis. Proteins placed by automatic annotation (unreviewed entries).

Sub-pathway: isopentenyl diphosphate from 1-deoxy-D-xylulose 5-phosphate
Step 1 of 6: 1-deoxy-D-xylulose-5-phosphate reductoisomerase (EC 1.1.1.267). Genes: dxr (P73_2617, A0A0B5E4N1)
  2-C-methyl-D-erythritol 4-phosphate + NADP(+) = 1-deoxy-D-xylulose 5-phosphate + NADPH + H(+) [RHEA:13717]
Step 3 of 6: 4-(cytidine 5'-diphospho)-2-C-methyl-D-erythritol kinase (EC 2.7.1.148). Genes: ispE (P73_4262, A0A0B5E9H1)
  4-CDP-2-C-methyl-D-erythritol + ATP = 4-CDP-2-C-methyl-D-erythritol 2-phosphate + ADP + H(+) [RHEA:18437]
Step 4 of 6: 2-C-methyl-D-erythritol 2,4-cyclodiphosphate synthase (EC 4.6.1.12). Genes: ispF (P73_2242, A0A0B5E3F4)
  4-CDP-2-C-methyl-D-erythritol 2-phosphate = 2-C-methyl-D-erythritol 2,4-cyclic diphosphate + CMP [RHEA:23864]
Step 5 of 6: (E)-4-hydroxy-3-methylbut-2-enyl-diphosphate synthase (flavodoxin) (EC 1.17.7.3). Genes: ispG (P73_2909, A0A0B5DX90)
  (2E)-4-hydroxy-3-methylbut-2-enyl diphosphate + oxidized [flavodoxin] + H2O + 2 H(+) = 2-C-methyl-D-erythritol 2,4-cyclic diphosphate + reduced [flavodoxin] [RHEA:43604]
Step 6 of 6: 4-hydroxy-3-methylbut-2-enyl diphosphate reductase (EC 1.17.7.4). Genes: ispH (P73_0598, A0A0B5DNZ9)
  dimethylallyl diphosphate + 2 oxidized [2Fe-2S]-[ferredoxin] + H2O = (2E)-4-hydroxy-3-methylbut-2-enyl diphosphate + 2 reduced [2Fe-2S]-[ferredoxin] + 2 H(+) [RHEA:24825]
  isopentenyl diphosphate + 2 oxidized [2Fe-2S]-[ferredoxin] + H2O = (2E)-4-hydroxy-3-methylbut-2-enyl diphosphate + 2 reduced [2Fe-2S]-[ferredoxin] + 2 H(+) [RHEA:24488]
